Organism: Methylotenera oryzisoli. Proteins placed by automatic annotation (unreviewed entries).

Member: D-glycero-beta-D-manno-heptose-7-phosphate kinase (EC 2.7.1.167); D-glycero-beta-D-manno-heptose 1-phosphate adenylyltransferase (EC 2.7.7.70). Genes: hldE (C3Y98_09805, A0A4Y9VPA7)
  D-glycero-beta-D-manno-heptose 7-phosphate + ATP = D-glycero-beta-D-manno-heptose 1,7-bisphosphate + ADP + H(+) [RHEA:27473]
  D-glycero-beta-D-manno-heptose 1-phosphate + ATP + H(+) = ADP-D-glycero-beta-D-manno-heptose + diphosphate [RHEA:27465]
Member: lipid IVA 3-deoxy-D-manno-octulosonic acid transferase (EC 2.4.99.12). Genes: C3Y98_04080 (A0A4Y9VTE5)
  lipid IVA (E. coli) + CMP-3-deoxy-beta-D-manno-octulosonate = alpha-Kdo-(2->6)-lipid IVA (E. coli) + CMP + H(+) [RHEA:28066]
Other members. Genes: C3Y98_09885 (A0A4Y9VQS2)

Pathway: LPS core biosynthesis (bacterial outer membrane biogenesis) in Methylotenera oryzisoli.
